MapMan bin: RNA processing > organelle machinery > pre-mRNA splicing > plastidial RNA splicing > group-II intron splicing > CRS2-CAF splicing factor complexes
Species: Populus trichocarpa
Database: MapMan bin assignment (PLAZA 5.0)
Identifier: 16.11.4.1.1.9
Parent bin: RNA processing > organelle machinery > pre-mRNA splicing > plastidial RNA splicing > group-II intron splicing
Child terms with annotated genes: RNA processing > organelle machinery > pre-mRNA splicing > plastidial RNA splicing > group-II intron splicing > CRS2-CAF splicing factor complexes > component CRS2 (1); RNA processing > organelle machinery > pre-mRNA splicing > plastidial RNA splicing > group-II intron splicing > CRS2-CAF splicing factor complexes > component CAF (2)

RNA processing > organelle machinery > pre-mRNA splicing > plastidial RNA splicing > group-II intron splicing > CRS2-CAF splicing factor complexes > component CRS2 (1):
- LOC7477431 (chloroplastic group IIB intron splicing facilitator CRS2-B, chloroplastic)

RNA processing > organelle machinery > pre-mRNA splicing > plastidial RNA splicing > group-II intron splicing > CRS2-CAF splicing factor complexes > component CAF (2):
LOC18111101 LOC7460776
